Glycogen biosynthesis in Marinobacter profundi

Class: Glycan biosynthesis. Proteins placed by automatic annotation (unreviewed entries).

Member: glucose-1-phosphate adenylyltransferase (EC 2.7.7.27). Genes: glgC (CLH61_02820, A0A2G1UQY0)
  alpha-D-glucose 1-phosphate + ATP + H(+) = ADP-alpha-D-glucose + diphosphate [RHEA:12120]
Member: starch synthase (EC 2.4.1.21). Genes: glgA (CLH61_02830, A0A2G1UQY7)
  [(1->4)-alpha-D-glucosyl](n) + ADP-alpha-D-glucose = [(1->4)-alpha-D-glucosyl](n+1) + ADP + H(+) [RHEA:18189]
Other members. Genes: glgB (CLH61_02825, A0A2G1UR42)
